Organism: Saccharum spontaneum
Source: MapMan bin assignment (PLAZA 5.0)

Genes assigned to this bin (4):
Sspon.01G0003710-1A Sspon.02G0027170-1A Sspon.02G0027170-2B Sspon.02G0027170-3C

MapMan bin: RNA biosynthesis > RNA polymerase II-dependent transcription > RNA polymerase-II phosphorylation/dephosphorylation > CTDK-I protein kinase complex > T-class cyclin regulatory component
Identifier: 15.3.2.1.2
Parent bin: RNA biosynthesis > RNA polymerase II-dependent transcription > RNA polymerase-II phosphorylation/dephosphorylation > CTDK-I protein kinase complex
